One subsystem of Lelliottia_amnigena_S3_bc3_testmultiplegenomes (TheMEMOLab/SalmonMicrobialGenomeAtlas_SMGA), a genome-scale metabolic model of Lelliottia amnigena: 6 reactions and 13 genes.

- Acetoacetate + ATP + CoA -> Acetoacetyl-CoA + AMP + Diphosphate in the cytosol. Acetoacetyl Coenzyme A:Acetate Coa-Transferase (EC 6.2.1.16), encoded by Lelliottia_amnigena_S3_bc3__testmultiplegenomes.RAST.CDS.4524 or Lelliottia_amnigena_S3_bc3__testmultiplegenomes.RAST.CDS.465 or Lelliottia_amnigena_S3_bc3__testmultiplegenomes.RAST.CDS.466.
- H+ + NADPH + acryloyl-CoA(4-) <-> NADP+ + Propanoyl-CoA in the cytosol. Acylyl-CoA reductase, encoded by Lelliottia_amnigena_S3_bc3__testmultiplegenomes.RAST.CDS.1998.
- phosphate + Propanoyl-CoA -> CoA + Propanoyl phosphate in the cytosol. Phosphate acetyltransferase (EC 2.3.1.222, 2.3.1.8), encoded by Lelliottia_amnigena_S3_bc3__testmultiplegenomes.RAST.CDS.1040.
- ADP + Propanoyl phosphate <-> ATP + Propionate in the cytosol. Propionate kinase (EC 2.7.2.15), encoded by Lelliottia_amnigena_S3_bc3__testmultiplegenomes.RAST.CDS.1859.
- (Z)-but-2-ene-1,2,3-tricarboxylate + H2O <-> (2S,3R)-3-hydroxybutane-1,2,3-tricarboxylate in the cytosol. 2-Methylisocitrate Dehydratase (EC 4.2.1.99), encoded by Lelliottia_amnigena_S3_bc3__testmultiplegenomes.RAST.CDS.264 or Lelliottia_amnigena_S3_bc3__testmultiplegenomes.RAST.CDS.3281 or Lelliottia_amnigena_S3_bc3__testmultiplegenomes.RAST.CDS.266 or Lelliottia_amnigena_S3_bc3__testmultiplegenomes.RAST.CDS.265.
- 2-Oxobutanoate + CoA -> Formate + Propanoyl-CoA in the cytosol. 2-Oxobutanoate formate lyase (EC 2.3.1, 2.3.1.54), encoded by (Lelliottia_amnigena_S3_bc3__testmultiplegenomes.RAST.CDS.1858 or Lelliottia_amnigena_S3_bc3__testmultiplegenomes.RAST.CDS.4027 or Lelliottia_amnigena_S3_bc3__testmultiplegenomes.RAST.CDS.3931) or Lelliottia_amnigena_S3_bc3__testmultiplegenomes.RAST.CDS.1858.

Subsystem: Propanoate metabolism